mTOR signaling pathway - Anguilla rostrata (American eel)
KEGG pathway arot04150
Organism: Anguilla rostrata (American eel) (Eukaryotes > Animals > Fishes > other Teleostei)
Derived from the reference map by orthology, which does not show that the pathway is active here.
Class: Environmental Information Processing > Signal transduction

## Interactions and regulation (reference wiring, genes placed by orthology)
L-Leucine inhibits sesn2.
sesn2 inhibits mios group (mios, seh1l, wdr24, wdr59, sec13).
mios group inhibits depdc5/nprl2/nprl3.
L-Arginine inhibits castor1.
castor1 inhibits mios group.
castor1 binds castor2.
AMP activates prkaa1/prkaa2/135233517 [PRKAA].
prkaa1/prkaa2/135233517 [PRKAA] activates the complex of tsc1a/tsc2/135239960 [TSC1] + tbc1d7 by phosphorylation.
prkaa1/prkaa2/135233517 [PRKAA] inhibits mtor by phosphorylation.
The complex of tsc1a/tsc2/135239960 [TSC1] + tbc1d7 inhibits rhebl1/rheb/135260958 [RHEB].
rhebl1/rheb/135260958 [RHEB] activates mtor.
mtor binds mlst8, telo2, rptor and tti1.
mtor activates clip1a/135239034 [CLIP1], grb10b/135261459 [GRB10], 135260504 [LPIN] and rps6kb1a/135237059 [RPS6KB]/135254601 [RPS6KB] by phosphorylation.
mtor inhibits ulk1b/ulk1a/ulk2 by phosphorylation.
telo2 binds tti1.
rps6kb1a/135237059 [RPS6KB]/135254601 [RPS6KB] activates eif4ba by phosphorylation.
The complex of stk11/135251298 [STK11] + stradb/135243962 [STRADA] + cab39 group (cab39, cab39l, cab39l1, 135263042 [CAB39]) activates prkaa1/prkaa2/135233517 [PRKAA] by phosphorylation.
slc38a9 activates lamtor1 group (lamtor1, lamtor2, lamtor3, lamtor4, 135263141 [LAMTOR1]).
lamtor1 group activates rragca/135262036 [RRAGC_D].
rragca/135262036 [RRAGC_D] activates mtor.
atp6v1b2b group (atp6v1b2b, atp6v1b2a, atp6v1c1b, atp6v1d, atp6v1f, atp6v1g1, 135263093 [ATPeV1A], 135261281 [ATPeV1B], 135236575 [ATPeV1C], 135245891 [ATPeV1E], 135233117 [ATPeV1G], 135262106 [ATPeV1G], 135260285 [ATPeV1H]) activates lamtor1 group.
fnip1/fnip2 binds flcn.
The complex of flcn + fnip1/fnip2 activates rragca/135262036 [RRAGC_D].
wnt1 group (wnt1, wnt4, wnt4b, wnt5a, wnt5b, wnt7aa, wnt9b, wnt9a, wnt10b, wnt10a, wnt11, wnt11f2, wnt16, 135235206 [WNT4], 135250846 [WNT6], 135238445 [WNT10], 135250847 [WNT10], 135236338 [WNT11], 135245588 [WNT16]) activates the complex of fzd7b group (fzd7b, fzd2, fzd4, fzd5, fzd8a, fzd6, 135259864 [FZD1_7], 135253581 [FZD3], 135260452 [FZD5_8]) + lrp5/lrp6.
The complex of fzd7b group + lrp5/lrp6 activates 135236141 [DVL].
135236141 [DVL] inhibits gsk3ba/135240557 [GSK3B].
gsk3ba/135240557 [GSK3B] activates the complex of tsc1a/tsc2/135239960 [TSC1] + tbc1d7 by phosphorylation.
fzd7b group binds lrp5/lrp6.
tnfrsf1a activates ikbkb.
ikbkb inhibits the complex of tsc1a/tsc2/135239960 [TSC1] + tbc1d7 by phosphorylation.
ddit4 activates the complex of tsc1a/tsc2/135239960 [TSC1] + tbc1d7.
deptor/si:dkeyp-97e7.9/135261499 [DEPTOR] inhibits mtor.
ptenb/135245003 [PTEN] inhibits Phosphatidylinositol-3,4,5-trisphosphate by phosphorylation.
Phosphatidylinositol-3,4,5-trisphosphate activates pdpk1b/135242851 [PDPK1].
pdpk1b/135242851 [PDPK1] activates 135257110 [AKT] by phosphorylation.
135257110 [AKT] activates chuk.
135257110 [AKT] inhibits akt1s1 and the complex of tsc1a/tsc2/135239960 [TSC1] + tbc1d7 by phosphorylation.
akt1s1 inhibits rptor and mtor.
chuk activates mtor by phosphorylation.
mtor binds rictora.
mtor activates rhoab/135234986 [RHOA]/135238510 [RHOA], prkcba group (prkcba, prkcg, 135249032 [PRKCA], 135243089 [PRKCB]) and sgk2b/sgk1/si:ch211-195b13.1 by phosphorylation.
rictora binds mapkap1.
igf1/135246104 [IGF1]/135243027 [INS] activates igf1ra group (igf1ra, insrb, 135254961 [IGF1R], 135258087 [INSR]).
igf1ra group activates 135243201 [GRB2] and irs1/135258250 [IRS1].
135243201 [GRB2] activates sos2/135245017 [SOS].
sos2/135245017 [SOS] activates nras/zgc:55558/135246137 [KRAS].
nras/zgc:55558/135246137 [KRAS] activates braf/raf1b/135258771 [BRAF].
braf/raf1b/135258771 [BRAF] activates map2k1/map2k2b/map2k2a by phosphorylation.
map2k1/map2k2b/map2k2a activates mapk1/mapk3/135249216 [ERK] by phosphorylation.
mapk1/mapk3/135249216 [ERK] activates rps6ka1 group (rps6ka1, rps6ka2, rps6kal, 135262910 [RPS6KA], 135263112 [RPS6KA]) by phosphorylation.
mapk1/mapk3/135249216 [ERK] inhibits the complex of tsc1a/tsc2/135239960 [TSC1] + tbc1d7 by phosphorylation.
rps6ka1 group inhibits the complex of tsc1a/tsc2/135239960 [TSC1] + tbc1d7 by phosphorylation.
irs1/135258250 [IRS1] activates pik3cb group (pik3cb, pik3cd, pik3r1, pik3r2, pik3r3b, zgc:158659, 135252166 [PIK3CA_B_D], 135256812 [PIK3CA_B_D], 135233538 [PIK3R1_2_3], 135258139 [PIK3R1_2_3]) by phosphorylation.
pik3cb group activates Phosphatidylinositol-3,4,5-trisphosphate.
pik3cb group activates mtor by phosphorylation.
grb10b/135261459 [GRB10] inhibits igf1ra group.
rps6kb1a/135237059 [RPS6KB]/135254601 [RPS6KB] inhibits irs1/135258250 [IRS1] by phosphorylation.

## Genes
135235206: wingless-type MMTV integration site family, member 4 [K00408]
wnt4 (135237986): wingless-type MMTV integration site family, member 4 [K00408]
wnt4b (135240621): wingless-type MMTV integration site family, member 4 [K00408]
wnt5a (135234094): wingless-type MMTV integration site family, member 5 [K00444]
wnt5b (135259248): wingless-type MMTV integration site family, member 5 [K00444]
135250846: protein Wnt-6-like [K00445]
wnt7aa (135238113): wingless-type MMTV integration site family, member 7Aa [K00572]
pik3cb (135237013): phosphatidylinositol-4,5-bisphosphate 3-kinase catalytic subunit alpha/beta/delta [K00922; EC 2.7.1.153]
pik3cd (135237305): phosphatidylinositol-4,5-bisphosphate 3-kinase catalytic subunit alpha/beta/delta [K00922; EC 2.7.1.153]
zgc:158659 (135251534): phosphatidylinositol-4,5-bisphosphate 3-kinase catalytic subunit alpha/beta/delta [K00922; EC 2.7.1.153]
135252166: phosphatidylinositol-4,5-bisphosphate 3-kinase catalytic subunit alpha/beta/delta [K00922; EC 2.7.1.153]
135256812: phosphatidylinositol-4,5-bisphosphate 3-kinase catalytic subunit alpha/beta/delta [K00922; EC 2.7.1.153]
wnt9b (135247792): wingless-type MMTV integration site family, member 9 [K01064]
wnt9a (135261083): wingless-type MMTV integration site family, member 9 [K01064]
135245003: phosphatidylinositol-3,4,5-trisphosphate 3-phosphatase and dual-specificity protein phosphatase PTEN [K01110; EC 3.1.3.16, 3.1.3.48, 3.1.3.67]
ptenb (135246364): phosphatidylinositol-3,4,5-trisphosphate 3-phosphatase and dual-specificity protein phosphatase PTEN [K01110; EC 3.1.3.16, 3.1.3.48, 3.1.3.67]
wnt10b (135234409): wingless-type MMTV integration site family, member 10 [K01357]
135238445: wingless-type MMTV integration site family, member 10 [K01357]
wnt10a (135240953): wingless-type MMTV integration site family, member 10 [K01357]
135250847: wingless-type MMTV integration site family, member 10 [K01357]
135236338: wingless-type MMTV integration site family, member 11 [K01384]
wnt11 (135262826): wingless-type MMTV integration site family, member 11 [K01384]
wnt11f2 (135262955): wingless-type MMTV integration site family, member 11 [K01384]
135245588: wingless-type MMTV integration site family, member 16 [K01558]
wnt16 (135258857): wingless-type MMTV integration site family, member 16 [K01558]
135260285: V-type proton ATPase subunit H-like [K02144]
135263093: V-type H+-transporting ATPase subunit A [K02145; EC 7.1.2.2]
atp6v1b2b (135240095): V-type H+-transporting ATPase subunit B [K02147]
atp6v1b2a (135244994): V-type H+-transporting ATPase subunit B [K02147]
135261281: V-type H+-transporting ATPase subunit B [K02147]
135236575: V-type H+-transporting ATPase subunit C [K02148]
atp6v1c1b (135261639): V-type H+-transporting ATPase subunit C [K02148]
atp6v1d (135253321): V-type H+-transporting ATPase subunit D [K02149]
135245891: V-type proton ATPase subunit E 1-like [K02150]
atp6v1f (135259122): V-type H+-transporting ATPase subunit F [K02151]
135233117: V-type H+-transporting ATPase subunit G [K02152]
atp6v1g1 (135239168): V-type H+-transporting ATPase subunit G [K02152]
135262106: V-type H+-transporting ATPase subunit G [K02152]
fzd2 (135247767): frizzled 2 [K02235]
135253581: frizzled 3 [K02329]
135236141: segment polarity protein dishevelled homolog DVL-3 [K02353]
fzd4 (135235889): frizzled 4 [K02354]
fzd5 (135251789): frizzled 5/8 [K02375]
fzd8a (135253266): frizzled 5/8 [K02375]
135260452: frizzled 5/8 [K02375]
fzd6 (135256203): frizzled 6 [K02376]
fzd7b (135240686): frizzled 1/7 [K02432]
135259864: frizzled 1/7 [K02432]
135233538: phosphoinositide-3-kinase regulatory subunit alpha/beta/delta [K02649]
pik3r1 (135240152): phosphoinositide-3-kinase regulatory subunit alpha/beta/delta [K02649]
pik3r2 (135252864): phosphoinositide-3-kinase regulatory subunit alpha/beta/delta [K02649]
pik3r3b (135253833): phosphoinositide-3-kinase regulatory subunit alpha/beta/delta [K02649]
135258139: phosphoinositide-3-kinase regulatory subunit alpha/beta/delta [K02649]
135249032: classical protein kinase C alpha type [K02677; EC 2.7.11.13]
lrp5 (135241494): low density lipoprotein receptor-related protein 5/6 [K03068]
lrp6 (135246003): low density lipoprotein receptor-related protein 5/6 [K03068]
135240557: glycogen synthase kinase 3 beta [K03083; EC 2.7.11.26]
gsk3ba (135251851): glycogen synthase kinase 3 beta [K03083; EC 2.7.11.26]
135245017: son of sevenless [K03099]
sos2 (135247428): son of sevenless [K03099]
tnfrsf1a (135240635): tumor necrosis factor receptor superfamily member 1A [K03158]
wnt1 (135234410): wingless-type MMTV integration site family, member 1 [K03209]
eif4ba (135234457): translation initiation factor 4B [K03258]
eif4e1c (135244589): translation initiation factor 4E [K03259]
eif4e2rs1 (135251465): translation initiation factor 4E [K03259]
eif4eb (135254552): translation initiation factor 4E [K03259]
eif4e2 (135256463): translation initiation factor 4E [K03259]
135263357: translation initiation factor 4E [K03259]
skp2 (135238927): F-box and leucine-rich repeat protein 1 (S-phase kinase-associated protein 2) [K03875]
135243201: growth factor receptor-bound protein 2 [K04364]
braf (135245845): B-Raf proto-oncogene serine/threonine-protein kinase [K04365; EC 2.7.11.1]
135258771: B-Raf proto-oncogene serine/threonine-protein kinase [K04365; EC 2.7.11.1]
raf1b (135238146): RAF proto-oncogene serine/threonine-protein kinase [K04366; EC 2.7.11.1]
map2k1 (135242288): mitogen-activated protein kinase kinase 1 [K04368; EC 2.7.12.2]
map2k2b (135251272): mitogen-activated protein kinase kinase 2 [K04369; EC 2.7.12.2]
map2k2a (135252337): mitogen-activated protein kinase kinase 2 [K04369; EC 2.7.12.2]
lamtor3 (135254546): ragulator complex protein LAMTOR3 [K04370]
mapk1 (135233693): mitogen-activated protein kinase 1/3 [K04371; EC 2.7.11.24]
mapk3 (135244003): mitogen-activated protein kinase 1/3 [K04371; EC 2.7.11.24]
135249216: mitogen-activated protein kinase 1/3 [K04371; EC 2.7.11.24]
rps6ka1 (135235825): ribosomal protein S6 kinase alpha-1/2/3/6 [K04373; EC 2.7.11.1]
rps6ka2 (135244765): ribosomal protein S6 kinase alpha-1/2/3/6 [K04373; EC 2.7.11.1]
rps6kal (135251188): ribosomal protein S6 kinase alpha-1/2/3/6 [K04373; EC 2.7.11.1]
135262910: ribosomal protein S6 kinase alpha-1/2/3/6 [K04373; EC 2.7.11.1]
135263112: ribosomal protein S6 kinase alpha-1/2/3/6 [K04373; EC 2.7.11.1]
135257110: RAC-alpha serine/threonine-protein kinase-like [K04456; EC 2.7.11.1]
chuk (135243270): inhibitor of nuclear factor kappa-B kinase subunit alpha [K04467; EC 2.7.11.10]
rhoab (135234145): rho-related GTP-binding protein RhoA-B isoform X1 [K04513]
135234986: rho-related GTP-binding protein RhoA-D [K04513]
135238510: rho-related GTP-binding protein RhoA-C [K04513]
135243027: insulin [K04526]
insrb (135252988): insulin receptor [K04527; EC 2.7.10.1]
135258087: insulin receptor [K04527; EC 2.7.10.1]
135237059: ribosomal protein S6 kinase beta [K04688; EC 2.7.11.1]
135254601: ribosomal protein S6 kinase beta [K04688; EC 2.7.11.1]
rps6kb1a (135263862): ribosomal protein S6 kinase beta [K04688; EC 2.7.11.1]
igf1ra (135241874): insulin-like growth factor 1 receptor [K05087; EC 2.7.10.1]
135254961: insulin-like growth factor 1 receptor [K05087; EC 2.7.10.1]
135246104: insulin-like growth factor 1 [K05459]
igf1 (135259185): insulin-like growth factor 1 [K05459]
135242851: 3-phosphoinositide dependent protein kinase-1 [K06276; EC 2.7.11.1]
pdpk1b (135248125): 3-phosphoinositide dependent protein kinase-1 [K06276; EC 2.7.11.1]
135233517: 5'-AMP-activated protein kinase, catalytic alpha subunit [K07198; EC 2.7.11.31]
prkaa1 (135239936): 5'-AMP-activated protein kinase, catalytic alpha subunit [K07198; EC 2.7.11.31]
prkaa2 (135253781): 5'-AMP-activated protein kinase, catalytic alpha subunit [K07198; EC 2.7.11.31]
mtor (135235053): serine/threonine-protein kinase mTOR [K07203; EC 2.7.11.1]
rptor (135249069): regulatory associated protein of mTOR [K07204]
135239960: tuberous sclerosis 1 [K07206]
tsc1a (135265163): tuberous sclerosis 1 [K07206]
tsc2 (135248706): tuberous sclerosis 2 [K07207]
rhebl1 (135237561): Ras homolog enriched in brain [K07208]
rheb (135252704): Ras homolog enriched in brain [K07208]
135260958: Ras homolog enriched in brain [K07208]
ikbkb (135264630): inhibitor of nuclear factor kappa-B kinase subunit beta [K07209; EC 2.7.11.10]
135251298: serine/threonine-protein kinase 11 [K07298; EC 2.7.11.1]
stk11 (135252315): serine/threonine-protein kinase 11 [K07298; EC 2.7.11.1]
zgc:55558 (135243146): GTPase KRas [K07827]
135246137: GTPase KRas [K07827]
nras (135235302): GTPase NRas [K07828]
mlst8 (135248340): target of rapamycin complex subunit LST8 [K08266]
rictora (135233611): rapamycin-insensitive companion of mTOR [K08267]
ulk2 (135236742): serine/threonine-protein kinase ULK2 [K08269; EC 2.7.11.1]
ddit4 (135245728): DNA-damage-inducible transcript 4 [K08270]
135243962: STE20-related kinase adapter protein alpha-like isoform X1 [K08271]
cab39 (135236914): calcium binding protein 39 [K08272]
cab39l (135240482): calcium binding protein 39 [K08272]
cab39l1 (135250202): calcium binding protein 39 [K08272]
135263042: calcium binding protein 39 [K08272]
flcn (135233962): folliculin [K09594]
clip1a (135233699): CAP-Gly domain-containing linker protein 1 [K10421]
135239034: CAP-Gly domain-containing linker protein 1 [K10421]
telo2 (135248092): telomere length regulation protein [K11137]
sgk2b (135250350): serum/glucocorticoid-regulated kinase 1 [K13302; EC 2.7.11.1]
sgk1 (135257647): serum/glucocorticoid-regulated kinase 1 [K13302; EC 2.7.11.1]
si:ch211-195b13.1 (135261997): serum/glucocorticoid-regulated kinase 1 [K13302; EC 2.7.11.1]
135234619: solute carrier family 7 (L-type amino acid transporter), member 5 [K13780]
slc7a5 (135241898): solute carrier family 7 (L-type amino acid transporter), member 5 [K13780]
sec13 (135237240): protein transport protein SEC13 [K14004]
seh1l (135261975): nucleoporin SEH1 [K14299]
slc38a9 (135239683): solute carrier family 38 (sodium-coupled neutral amino acid transporter), member 9 [K14995]
135253916: E3 ubiquitin-protein ligase RNF152-like [K15705; EC 2.3.2.27]
135260504: phosphatidate phosphatase LPIN2-like isoform X1 [K15728; EC 3.1.3.4]
irs1 (135235668): insulin receptor substrate 1 [K16172]
135258250: insulin receptor substrate 1 [K16172]
akt1s1 (135243074): proline-rich AKT1 substrate 1 [K16184]
135262036: Ras-related GTP-binding protein C/D [K16186]
rragca (135263892): Ras-related GTP-binding protein C/D [K16186]
stradb (135240726): STE20-related kinase adapter protein beta [K17532]
135243089: classical protein kinase C beta type [K19662; EC 2.7.11.13]
prkcba (135248252): classical protein kinase C beta type [K19662; EC 2.7.11.13]
prkcg (135240194): classical protein kinase C gamma type [K19663; EC 2.7.11.13]
grb10b (135260062): growth factor receptor-bound protein 10 [K20064]
135261459: growth factor receptor-bound protein 10 [K20064]
sesn2 (135261165): sestrin 2 [K20394]
tbc1d7 (135253962): TBC1 domain family member 7 [K20396]
lamtor1 (135235816): ragulator complex protein LAMTOR1 [K20397]
135263141: ragulator complex protein LAMTOR1 [K20397]
lamtor2 (135263429): ragulator complex protein LAMTOR2 [K20398]
lamtor4 (135245925): ragulator complex protein LAMTOR4 [K20399]
fnip1 (135262684): folliculin-interacting protein 1 [K20400]
fnip2 (135255803): folliculin-interacting protein 2 [K20401]
si:dkeyp-97e7.9 (135237951): DEP domain-containing mTOR-interacting protein [K20402]
deptor (135256507): DEP domain-containing mTOR-interacting protein [K20402]
135261499: DEP domain-containing mTOR-interacting protein [K20402]
tti1 (135234631): TELO2-interacting protein 1 [K20403]
depdc5 (135239767): SEA/GATOR complex protein SEA1/DEPDC5 [K20404]
nprl2 (135234068): nitrogen permease regulator 2 [K20405]
nprl3 (135242953): nitrogen permease regulator 3 [K20406]
mios (135262518): SEA/GATOR complex protein SEA4/MIOS [K20407]
wdr24 (135248108): SEA/GATOR complex protein SEA2/WDR24 [K20408]
wdr59 (135241539): SEA/GATOR complex protein SEA3/WDR59 [K20409]
mapkap1 (135240041): target of rapamycin complex 2 subunit MAPKAP1/AVO1 [K20410]
ulk1b (135239958): serine/threonine-protein kinase ULK1 [K21357; EC 2.7.11.1]
ulk1a (135264946): serine/threonine-protein kinase ULK1 [K21357; EC 2.7.11.1]
castor1 (135264795): cytosolic arginine sensor for mTORC1 subunit 1 [K23080]
castor2 (135263882): cytosolic arginine sensor for mTORC1 subunit 2 [K23081]
